Organism: Vagococcus fluvialis bH819. Proteins placed by automatic annotation (unreviewed entries).

Sub-pathway: IMP from 5-formamido-1-(5-phospho-D-ribosyl)imidazole-4-carboxamide
Step 1 of 1: IMP cyclohydrolase (EC 3.5.4.10); phosphoribosylaminoimidazolecarboxamide formyltransferase (EC 2.1.2.3). Genes: purH (FM121_01005, A0A1X8XKZ5)
  IMP + H2O = 5-formamido-1-(5-phospho-D-ribosyl)imidazole-4-carboxamide [RHEA:18445]
  (6R)-10-formyltetrahydrofolate + 5-amino-1-(5-phospho-beta-D-ribosyl)imidazole-4-carboxamide = 5-formamido-1-(5-phospho-D-ribosyl)imidazole-4-carboxamide + (6S)-5,6,7,8-tetrahydrofolate [RHEA:22192]

Sub-pathway: N(1)-(5-phospho-D-ribosyl)glycinamide from 5-phospho-alpha-D-ribose 1-diphosphate
Step 1 of 2: amidophosphoribosyltransferase (EC 2.4.2.14). Genes: purF (FM121_01020, A0A1X6WK82)
  5-phospho-beta-D-ribosylamine + L-glutamate + diphosphate = 5-phospho-alpha-D-ribose 1-diphosphate + L-glutamine + H2O [RHEA:14905]
Step 2 of 2: phosphoribosylamine--glycine ligase (EC 6.3.4.13). Genes: purD (FM121_01000, A0A1X8XKZ4)
  5-phospho-beta-D-ribosylamine + glycine + ATP = N(1)-(5-phospho-beta-D-ribosyl)glycinamide + ADP + phosphate + H(+) [RHEA:17453]

Sub-pathway: N(2)-formyl-N(1)-(5-phospho-D-ribosyl)glycinamide from N(1)-(5-phospho-D-ribosyl)glycinamide (10-formyl THF route)
Step 1 of 1: phosphoribosylglycinamide formyltransferase 1 (EC 2.1.2.2). Genes: purN (FM121_01010, A0A1X6WK67)
  N(1)-(5-phospho-beta-D-ribosyl)glycinamide + (6R)-10-formyltetrahydrofolate = N(2)-formyl-N(1)-(5-phospho-beta-D-ribosyl)glycinamide + (6S)-5,6,7,8-tetrahydrofolate + H(+) [RHEA:15053]

Sub-pathway: 5-amino-1-(5-phospho-D-ribosyl)imidazole from N(2)-formyl-N(1)-(5-phospho-D-ribosyl)glycinamide
Step 1 of 2: phosphoribosylformylglycinamidine synthase (EC 6.3.5.3). Genes: purL (FM121_01025, A0A1X6WK11), purS (FM121_01035, A0A1X6WK42)
  N(2)-formyl-N(1)-(5-phospho-beta-D-ribosyl)glycinamide + L-glutamine + ATP + H2O = 2-formamido-N(1)-(5-O-phospho-beta-D-ribosyl)acetamidine + L-glutamate + ADP + phosphate + H(+) [RHEA:17129]
Step 1 of 2: phosphoribosylformylglycinamidine synthase (EC 6.3.5.3); glutaminase (EC 3.5.1.2). Genes: purQ (FM121_01030, A0A1X6WK20)
  N(2)-formyl-N(1)-(5-phospho-beta-D-ribosyl)glycinamide + L-glutamine + ATP + H2O = 2-formamido-N(1)-(5-O-phospho-beta-D-ribosyl)acetamidine + L-glutamate + ADP + phosphate + H(+) [RHEA:17129]
  L-glutamine + H2O = L-glutamate + NH4(+) [RHEA:15889]
Step 2 of 2: phosphoribosylformylglycinamidine cyclo-ligase (EC 6.3.3.1). Genes: purM (FM121_01015, A0A1X6WK05)
  2-formamido-N(1)-(5-O-phospho-beta-D-ribosyl)acetamidine + ATP = 5-amino-1-(5-phospho-beta-D-ribosyl)imidazole + ADP + phosphate + H(+) [RHEA:23032]

Sub-pathway: 5-amino-1-(5-phospho-D-ribosyl)imidazole-4-carboxylate from 5-amino-1-(5-phospho-D-ribosyl)imidazole (N5-CAIR route)
Step 1 of 2: 5-(carboxyamino)imidazole ribonucleotide synthase (EC 6.3.4.18). Genes: purK (FM121_01060, A0A1X6WK83)
  5-amino-1-(5-phospho-beta-D-ribosyl)imidazole + hydrogencarbonate + ATP = 5-carboxyamino-1-(5-phospho-D-ribosyl)imidazole + ADP + phosphate + 2 H(+) [RHEA:19317]
Step 2 of 2: 5-(carboxyamino)imidazole ribonucleotide mutase (EC 5.4.99.18). Genes: purE (FM121_01065, A0A1X6WK21)
  5-carboxyamino-1-(5-phospho-D-ribosyl)imidazole + H(+) = 5-amino-1-(5-phospho-D-ribosyl)imidazole-4-carboxylate [RHEA:13193]

Sub-pathway: 5-amino-1-(5-phospho-D-ribosyl)imidazole-4-carboxamide from 5-amino-1-(5-phospho-D-ribosyl)imidazole-4-carboxylate
Step 1 of 2: phosphoribosylaminoimidazolesuccinocarboxamide synthase (EC 6.3.2.6). Genes: purC (FM121_01040, A0A1X6WLW3)
  5-amino-1-(5-phospho-D-ribosyl)imidazole-4-carboxylate + L-aspartate + ATP = (2S)-2-[5-amino-1-(5-phospho-beta-D-ribosyl)imidazole-4-carboxamido]succinate + ADP + phosphate + 2 H(+) [RHEA:22628]
Step 2 of 2: adenylosuccinate lyase (EC 4.3.2.2). Genes: FM121_01055 (A0A1X6WK73)
  N(6)-(1,2-dicarboxyethyl)-AMP = fumarate + AMP [RHEA:16853]
  (2S)-2-[5-amino-1-(5-phospho-beta-D-ribosyl)imidazole-4-carboxamido]succinate = 5-amino-1-(5-phospho-beta-D-ribosyl)imidazole-4-carboxamide + fumarate [RHEA:23920]

Pathway: IMP biosynthesis via de novo pathway (purine metabolism) in Vagococcus fluvialis bH819.
